Tricarboxylic acid cycle in Allostigmatella aurantiaca

Class: Carbohydrate metabolism. Proteins placed by automatic annotation (unreviewed entries).

Sub-pathway: (S)-malate from fumarate
Step 1 of 1: fumarate hydratase (EC 4.2.1.2). Genes: fumC (SAMN05444354_11442, A0A1H7X1Q3)
  (S)-malate = fumarate + H2O [RHEA:12460]

Sub-pathway: isocitrate from oxaloacetate
Step 1 of 2: citrate synthase (unknown stereospecificity) (EC 2.3.3.16); citrate (Si)-synthase (EC 2.3.3.1). Genes: SAMN05444354_12943 (A0A1H8DFH4)
  oxaloacetate + acetyl-CoA + H2O = citrate + CoA + H(+) [RHEA:16845]
Step 2 of 2: aconitate hydratase (EC 4.2.1.3). Genes: SAMN05444354_10460 (A0A1H7MPL7)
  citrate = D-threo-isocitrate [RHEA:10336]
Step 2 of 2: aconitate hydratase (EC 4.2.1.3); 2-methylisocitrate dehydratase (EC 4.2.1.99). Genes: SAMN05444354_101154 (A0A1H7FUN8)
  citrate = D-threo-isocitrate [RHEA:10336]
  (2S,3R)-3-hydroxybutane-1,2,3-tricarboxylate = 2-methyl-cis-aconitate + H2O [RHEA:17941]

Sub-pathway: succinate from succinyl-CoA (ligase route)
Step 1 of 1: succinate--CoA ligase (ADP-forming) (EC 6.2.1.5); succinate--CoA ligase (GDP-forming) (EC 6.2.1.4). Genes: sucD (SAMN05444354_12959, A0A1H8DF02), sucC (SAMN05444354_12958, A0A1H8DH40)
  succinate + ATP + CoA = succinyl-CoA + ADP + phosphate [RHEA:17661]
  GTP + succinate + CoA = succinyl-CoA + GDP + phosphate [RHEA:22120]

Not placed at a step:
Other members. Genes: SAMN05444354_10882 (A0A1H7SQJ1)
